MapMan bin: Cell wall organisation > hemicellulose > xyloglucan > biosynthesis > galactosyltransferase (XLT2)
Species: Aegilops tauschii
Database: MapMan bin assignment (PLAZA 5.0)
Identifier: 21.2.1.1.6
Parent bin: Cell wall organisation > hemicellulose > xyloglucan > biosynthesis

Genes assigned to this bin (2):
- AET2Gv20886900
- AET2Gv20887000
